Organism: Solanum melongena
Source: EggplantCyc enzyme list, placed on PMN pathways by enzyme name (computationally predicted pathway/genome database)

Reaction steps:
1. L-serine <=> D-serine (EC 5.1.1.10, 5.1.1.18)
   enzyme: serine racemase, encoded by SME2.5_00058.1_G00006.1

Genes (1): SME2.5_00058.1_G00006.1

Pathway name: serine racemization

Identifier: PWY-8140
Pathway class: Other Amino Acid Biosynthesis
Evidence in the reference record: experimental
